Quorum sensing - Neoasaia chiangmaiensis
KEGG pathway nch02024
Organism: Neoasaia chiangmaiensis (Prokaryotes > Bacteria > Alphaproteobacteria > Neoasaia)
Projected from a reference pathway through KEGG orthologs, so not all of it need apply to this organism.
Class: Cellular Processes > Cellular community - prokaryotes

Quorum sensing (QS) is a regulatory system that allows bacteria to share information about cell density and adjust gene expression accordingly. All QS bacteria produce and release chemical signal molecules called autoinducers (AIs) that increase in concentration as a function of cell density. The most commonly studied AIs belong to one of the following three categories: acylated homoserine lactones, also referred to as AI-1, used by Gram-negative bacteria; peptide signals, used by Gram-positive bacteria; and AI-2, used by both Gram-negative and Gram-positive bacteria. QS can be divided into at least 4 steps: production of AIs by the bacterial cell; release of AIs, either actively or passively, into the surrounding environment; recognition of AIs by specific receptors; and leading to changes in gene regulation once they exceed a threshold concentration. The processes controlled by QS include virulence, competence, conjugation, antibiotic production, motility, sporulation, and biofilm formation.

Genes:
A0U93_07530: RNA-binding protein Hfq [K03666]
A0U93_04670: anthranilate synthase [K01657; EC 4.1.3.27]
A0U93_04665: glutamine amidotransferase [K01658; EC 4.1.3.27]
A0U93_04520: hypothetical protein [K12990; EC 2.4.1.-]
A0U93_03785: phospho-2-dehydro-3-deoxyheptonate aldolase [K01626; EC 2.5.1.54]
A0U93_15255: P-type conjugative transfer ATPase TrbB [K20527; EC 7.4.2.8]
A0U93_15655: P-type conjugative transfer ATPase TrbB [K20527; EC 7.4.2.8]
A0U93_09510: conjugal transfer protein TrbC [K20528]
A0U93_15260: conjugal transfer protein TrbC [K20528]
A0U93_15660: conjugal transfer protein TrbC [K20528]
A0U93_09515: conjugal transfer protein [K20529]
A0U93_15265: conjugal transfer protein [K20529]
A0U93_15665: conjugal transfer protein [K20529]
A0U93_15270: conjugal transfer protein TrbE [K20530; EC 7.4.2.8]
A0U93_15670: conjugal transfer protein TrbE [K20530; EC 7.4.2.8]
A0U93_15275: conjugal transfer protein TrbJ [K20266]
A0U93_15675: conjugal transfer protein TrbJ [K20266]
A0U93_15280: conjugal transfer protein TrbL [K07344]
A0U93_15680: conjugal transfer protein TrbL [K07344]
A0U93_15285: conjugal transfer protein TrbF [K20531]
A0U93_15685: conjugal transfer protein TrbF [K20531]
A0U93_15290: P-type conjugative transfer protein TrbG [K20532]
A0U93_15690: P-type conjugative transfer protein TrbG [K20532]
A0U93_15295: conjugal transfer protein TrbI [K20533]
A0U93_15695: conjugal transfer protein TrbI [K20533]
A0U93_05340: hypothetical protein [K02055]
A0U93_05335: hypothetical protein [K02052]
A0U93_07210: transcriptional repressor [K09823]
A0U93_10560: bifunctional diaminohydroxyphosphoribosylaminopyrimidine deaminase/5-amino-6-(5-phosphoribosylamino)uracil reductase [K11752; EC 3.5.4.26, 1.1.1.193]
A0U93_08660: hypothetical protein [K09936]
A0U93_09145: hypothetical protein [K09936]
A0U93_00120: transporter [K18139]
A0U93_06150: secretion protein [K18139]
A0U93_06345: secretion protein [K18139]
A0U93_08195: secretion protein [K18139]
A0U93_09690: transporter [K18139]
A0U93_14500: RND transporter [K18139]
A0U93_06600: peptide ABC transporter substrate-binding protein [K02035]
A0U93_06585: peptide ABC transporter permease [K02033]
A0U93_06590: peptide ABC transporter permease [K02034]
A0U93_05830: hypothetical protein [K02031]
oppD (A0U93_06580): oligopeptide transporter ATP-binding component [K02031]
A0U93_10895: membrane protein insertase YidC [K03217]
A0U93_11235: preprotein translocase subunit SecE [K03073]
A0U93_04685: preprotein translocase subunit SecG [K03075]
A0U93_06190: preprotein translocase subunit SecY [K03076]
A0U93_10755: preprotein translocase subunit YajC [K03210]
A0U93_04990: preprotein translocase subunit SecA [K03070; EC 7.4.2.8]
A0U93_12550: signal recognition particle-docking protein FtsY [K03110]
A0U93_03470: protein-export chaperone SecB [K03071]
A0U93_07650: hypothetical protein [K03071]
A0U93_05695: signal recognition particle protein [K03106; EC 3.6.5.4]
A0U93_01290: phospholipase C, phosphocholine-specific [K01114; EC 3.1.4.3]
A0U93_12495: phospholipase C, phosphocholine-specific [K01114; EC 3.1.4.3]
